Organism: Cupriavidus phytorum. Proteins placed by automatic annotation (unreviewed entries).

Other members. Genes: C7416_1118 (A0A2W7NQB9)

Pathway: nitrate reduction (assimilation) (nitrogen metabolism) in Cupriavidus phytorum.
